Pathway: Folate biosynthesis - Occallatibacter bavaricus
KEGG pathway obv00790
Organism: Occallatibacter bavaricus (Prokaryotes > Bacteria > Acidobacteriota > Occallatibacter)
Genes are placed on KEGG's reference pathway by orthology. The organism may not use every step.
Only part of this genome's gene assignments is listed here.
Class: Metabolism > Metabolism of cofactors and vitamins

## Reactions
* GTP => 2,5-Diamino-6-(5-phospho-D-ribosylamino)pyrimidin-4(3H)-one. GTP + 4 H2O <=> Formate + 2,5-Diamino-6-(5-phospho-D-ribosylamino)pyrimidin-4(3H)-one + 2 Orthophosphate (R00425, EC 3.5.4.25). Catalysed by 3,4-dihydroxy 2-butanone 4-phosphate synthase / GTP cyclohydrolase II: ribB (P8935_15285).
* 7-Carboxy-7-carbaguanine => 7-Cyano-7-carbaguanine. 2 ATP + Ammonia + 7-Carboxy-7-carbaguanine <=> 2 AMP + 2 Diphosphate + 7-Cyano-7-carbaguanine (R09978, EC 6.3.4.20). Catalysed by 7-cyano-7-deazaguanine synthase: queC (P8935_15070), queC (P8935_18535).

## Modules complete in this genome
* PreQ1 biosynthesis, GTP => 7-Aminomethyl-7-deazaguanine (M00988)
